One subsystem of 2447885.3 (emmamglass/ProbioticsAndWomensHealth), a genome-scale metabolic model of Bacteroides faecalis: 6 reactions and 7 genes.
The model file names no subsystems; reactions are grouped by the subsystem or pathway that their identifiers have in BiGG, VMH, KEGG or MetaCyc, so a group may be only a fragment of its pathway.
The model names genes by KEGG entries, such as dpg:DESPIGER_0862. These are probably homologs, not this organism's own genes.

1. Dienelactone Hydrolase, EC 3.1.1.45
   2-Chloro-5-methyl-cis-dienelactone + H2O <=> 2-Chloro-5-methylmaleylacetate + H+  (cytosol)
   Genes: dpg:DESPIGER_0862 or llu:AKJ09_01258 or agv:OJF2_09850 or thc:TCCBUS3UF1_17280 or mzi:HWN40_06365

2. Dienelactone Hydrolase, EC 3.1.1.45
   3-Chloro-2-methylmaleylacetate + H+ => 3-Chloro-2-methyldienelactone + H2O  (cytosol)
   Genes: dpg:DESPIGER_0862 or llu:AKJ09_01258 or agv:OJF2_09850 or thc:TCCBUS3UF1_17280 or mzi:HWN40_06365

3. 4-Methylmuconolactone lyase (decyclizing), EC 5.5.1.1, 5.5.1.7
   4-Methylmuconolactone => H+ + 3-Methyl-cis,cis-muconate  (cytosol)
   Genes: rop:ROP_20860

4. muconate cycloisomerase, EC 5.5.1.1
   3-Methyl-cis,cis-muconate + H+ <=> 3-Methylmuconolactone  (cytosol)
   Genes: rop:ROP_20860

5. Toluene,NADPH:oxogen oxidoreductase (2-hydroxylating), EC 1.14.13.7
   Toluol + NADPH + O2 + H+ => o-Cresol + H2O + NADP  (cytosol)
   Genes: aber:BSR55_16110

6. o-Cresol,NADPH:oxogen oxidoreductase (2-hydroxylating), EC 1.14.13.7
   NADPH + O2 + H+ + o-Cresol => H2O + NADP + 3-Methylcatechol  (cytosol)
   Genes: aber:BSR55_16110

Genes: dpg:DESPIGER_0862, llu:AKJ09_01258, agv:OJF2_09850, thc:TCCBUS3UF1_17280, mzi:HWN40_06365, rop:ROP_20860, aber:BSR55_16110

Subsystem: Toluene degradation